Glyoxylate cycle in Ferrimonas marina

Class: Carbohydrate metabolism. Proteins placed by automatic annotation (unreviewed entries).

Sub-pathway: (S)-malate from isocitrate
Step 2 of 2: malate synthase (EC 2.3.3.9). Genes: SAMN02745129_1897 (A0A1M5S7I3)
  glyoxylate + acetyl-CoA + H2O = (S)-malate + CoA + H(+) [RHEA:18181]
